Organism: Oryza sativa ssp. indica
Source: MapMan bin assignment (PLAZA 5.0)

Genes assigned to this bin (1):
- OsR498G0511332400.01

MapMan bin: Vesicle trafficking > post-Golgi trafficking > vesicle tethering > Golgin-mediated tethering > golgin (GC5/TMF)
Identifier: 22.3.4.10.6
Parent bin: Vesicle trafficking > post-Golgi trafficking > vesicle tethering > Golgin-mediated tethering
